AMP biosynthesis via salvage pathway in Oceanicella actignis

Class: Purine metabolism. Proteins placed by automatic annotation (unreviewed entries).

Sub-pathway: AMP from ADP
Step 1 of 1: adenylate kinase (EC 2.7.4.3). Genes: adk (SAMN05216200_107167, A0A1M7TL66)
  AMP + ATP = 2 ADP [RHEA:12973]
